Nicotinate and nicotinamide metabolism in Rickettsia philipii (strain 364D)
Subsystem of Path2Models BMID000000140990, a genome-scale metabolic model of Rickettsia philipii (strain 364D). It holds 2 reactions and 4 genes.
The model assigns no subsystems; reactions are grouped by the KEGG pathway of their KEGG reaction, so a group may be only a fragment of its pathway. Arrows are two-way because the pipeline did not curate directions.

1. ATP:NAD+ 2'-phosphotransferase (MNXR3759_i), EC 2.7.1.23
   H(+) + NADP(+) + ADP <-> ATP + NAD(+)  (intracellular)
   Genes: RSA_03405 or RSA_00580 or RSA_07325 or RSA_07330
   KEGG R00104

2. NADPH:NAD+ oxidoreductase (MNXR3771_i), EC 1.6.1.1, 1.6.1.2
   NADPH + NAD(+) <-> NADH(2-) + NADP(+)  (intracellular)
   Genes: RSA_00580 or RSA_07325 or RSA_07330 or RSA_03405
   KEGG R00112